Clusters of the STRING functional association network
Organism: Emergencia timonensis

Mostly uncharacterized, incl. Galactose metabolism, and LysM domain: bofA, DW099_10575, DW099_10580, DW099_10590, rsmA, rnmV, DW099_10610, DW099_10615, DW099_10620, DW099_10625, DW099_10640, DW099_10645, DW099_11490, DW099_12120, DW099_12205, GCA_900086585_01012, DW099_12210, DW099_12215, DW099_16630, DW099_16510, DW099_19045, DW099_19050, DW099_14660, DW099_14655, DW099_14350, DW099_14095, DW099_13555, DW099_13550, DW099_13545, DW099_02720, DW099_02725, DW099_02730, DW099_02735, DW099_02740, DW099_03870, DW099_04570, DW099_04725, DW099_04950, DW099_19665, DW099_05890, DW099_07550, DW099_07655, DW099_07660, DW099_07665, DW099_07675, DW099_07680, DW099_07685, DW099_07710, DW099_07715, DW099_08745
Mostly uncharacterized, incl. RpiR-like, SIS domain, and tRNA wobble uridine modification: bofA, DW099_10575, DW099_10580, DW099_10590, rsmA, rnmV, DW099_10610, DW099_10615, DW099_10620, DW099_10625, DW099_10640, DW099_10645, DW099_11490, DW099_12120, DW099_12205, GCA_900086585_01012, DW099_12210, DW099_12215, DW099_16630, DW099_16510, DW099_19045, DW099_19050, DW099_14660, DW099_14655, DW099_14350, DW099_14095, DW099_13555, DW099_13550, DW099_13545, DW099_02720, DW099_02725, DW099_02730, DW099_02735, DW099_02740, DW099_03870, DW099_04570, DW099_04950, DW099_19665, DW099_05890, DW099_08745
Mostly uncharacterized, incl. tRNA wobble uridine modification, and LysM domain: bofA, DW099_10575, DW099_10580, DW099_10590, rsmA, rnmV, DW099_10610, DW099_10615, DW099_10620, DW099_10625, DW099_10640, DW099_10645, DW099_12120, DW099_16630, DW099_16510, DW099_19045, DW099_19050, DW099_14660, DW099_14655, DW099_14350, DW099_14095, DW099_02720, DW099_02725, DW099_02730, DW099_02735, DW099_02740, DW099_04950, DW099_19665, DW099_08745
Mostly uncharacterized, incl. LysM domain, and rRNA processing: bofA, DW099_10575, DW099_10580, DW099_10590, rsmA, rnmV, DW099_10610, DW099_10615, DW099_10620, DW099_10625, DW099_10640, DW099_10645, DW099_12120, DW099_16630, DW099_16510, DW099_19045, DW099_19050, DW099_14660, DW099_14655, DW099_14350, DW099_14095, DW099_04950, DW099_19665, DW099_08745
Mostly uncharacterized, incl. LysM domain, and MnmG, N-terminal domain: bofA, DW099_12120, DW099_16630, DW099_16510, DW099_19045, DW099_19050, DW099_14660, DW099_14655, DW099_14350, DW099_14095, DW099_04950, DW099_19665, DW099_08745
Mixed, incl. LysM domain, and Other types of O-glycan biosynthesis: bofA, DW099_12120, DW099_14660, DW099_14655, DW099_14350
Mixed, incl. MnmG, N-terminal domain, and Sporulation protein YlmC/YmxH: DW099_16630, DW099_16510, DW099_14095, DW099_04950, DW099_19665, DW099_08745
Mixed, incl. rRNA processing, and YabP family: DW099_10575, DW099_10580, DW099_10590, rsmA, rnmV, DW099_10610, DW099_10615, DW099_10620, DW099_10625, DW099_10640, DW099_10645
Mixed, incl. YabP family, and G5 domain: DW099_10610, DW099_10615, DW099_10620, DW099_10625, DW099_10640
Mixed, incl. ELP3/YhcC, and ACT domain: DW099_02720, DW099_02725, DW099_02730, DW099_02735, DW099_02740
RpiR-like, SIS domain, and DnaJ domain: DW099_11490, DW099_13555, DW099_13550, DW099_13545, DW099_03870, DW099_04570, DW099_05890
RNA polymerase, and Cobalamin: rpoC, rpoB, DW099_18775, GCA_900086585_02002, rpoZ
Mixed, incl. RNA capping, and Alpha-D-phosphohexomutase, C-terminal: DW099_04725, DW099_07655, DW099_07660, DW099_07665, DW099_07675, DW099_07680, DW099_07685
Signal transduction histidine kinase-related protein, C-terminal, and GGDEF domain: DW099_15490, DW099_15865, DW099_16075, DW099_16110, DW099_17585, DW099_10315, DW099_10320, DW099_10830, DW099_10835, DW099_11380, DW099_12105, DW099_18615, DW099_18770, DW099_16470, DW099_18810, DW099_18815, DW099_18820, DW099_18825, cheD, DW099_18835, DW099_18840, DW099_18845, DW099_19065, DW099_15220, DW099_15215, DW099_15040, DW099_14840, DW099_14565, DW099_14290, DW099_13810, DW099_13560, DW099_00620, DW099_00625, DW099_00775, DW099_01040, DW099_01880, DW099_02080, DW099_02125, DW099_02130, DW099_02210, DW099_02690, DW099_02695, DW099_02930, DW099_03360, DW099_03450, DW099_05860, DW099_05865, DW099_06115, DW099_06120, DW099_08070, DW099_08125, DW099_08165, DW099_08170, DW099_08340, DW099_08790, DW099_08995, DW099_09000, DW099_09190, DW099_09305, DW099_09310
Signal transduction histidine kinase-related protein, C-terminal, and GGDEF domain: DW099_15490, DW099_15865, DW099_16075, DW099_16110, DW099_10315, DW099_10320, DW099_10830, DW099_10835, DW099_12105, DW099_18615, DW099_18770, DW099_16470, DW099_18810, DW099_18815, DW099_18820, DW099_18825, cheD, DW099_18835, DW099_18840, DW099_18845, DW099_19065, DW099_15220, DW099_15215, DW099_15040, DW099_14840, DW099_14290, DW099_13810, DW099_13560, DW099_00620, DW099_00625, DW099_00775, DW099_01040, DW099_01880, DW099_02080, DW099_02130, DW099_02210, DW099_02690, DW099_02695, DW099_02930, DW099_03450, DW099_05860, DW099_05865, DW099_06115, DW099_06120, DW099_08070, DW099_08125, DW099_08165, DW099_08170, DW099_08340, DW099_08790, DW099_08995, DW099_09000, DW099_09190, DW099_09305, DW099_09310
Signal transduction histidine kinase-related protein, C-terminal, and GGDEF domain: DW099_15490, DW099_15865, DW099_16075, DW099_16110, DW099_10315, DW099_10320, DW099_10830, DW099_10835, DW099_12105, DW099_18615, DW099_18770, DW099_16470, DW099_19065, DW099_15220, DW099_15215, DW099_15040, DW099_14840, DW099_14290, DW099_13810, DW099_13560, DW099_00620, DW099_00625, DW099_00775, DW099_01040, DW099_01880, DW099_02080, DW099_02130, DW099_02210, DW099_02690, DW099_02695, DW099_02930, DW099_03450, DW099_05860, DW099_05865, DW099_08070, DW099_08125, DW099_08165, DW099_08170, DW099_08340, DW099_08790, DW099_09190, DW099_09305, DW099_09310
Motif C-terminal to PAS motifs (likely to contribute to PAS structural domain), and Diguanylate cyclase: DW099_15490, DW099_15865, DW099_10830, DW099_10835, DW099_12105, DW099_18615, DW099_18770, DW099_16470, DW099_19065, DW099_15220, DW099_15215, DW099_15040, DW099_14840, DW099_14290, DW099_13810, DW099_13560, DW099_00620, DW099_00625, DW099_00775, DW099_01040, DW099_01880, DW099_02080, DW099_02130, DW099_02210, DW099_02690, DW099_02695, DW099_02930, DW099_03450, DW099_05860, DW099_05865, DW099_08070, DW099_08125, DW099_08165, DW099_08170, DW099_08340, DW099_08790, DW099_09190, DW099_09305
Motif C-terminal to PAS motifs (likely to contribute to PAS structural domain), and Signal transduction histidine kinase-related protein, C-terminal: DW099_15865, DW099_10830, DW099_10835, DW099_12105, DW099_18770, DW099_16470, DW099_19065, DW099_15220, DW099_15215, DW099_15040, DW099_14840, DW099_14290, DW099_13810, DW099_00620, DW099_00625, DW099_01040, DW099_02080, DW099_02130, DW099_02210, DW099_02690, DW099_02695, DW099_02930, DW099_03450, DW099_05860, DW099_05865, DW099_08070, DW099_08125, DW099_08165, DW099_08170, DW099_08340, DW099_08790, DW099_09190, DW099_09305
Motif C-terminal to PAS motifs (likely to contribute to PAS structural domain), and Signal transduction histidine kinase-related protein, C-terminal: DW099_10830, DW099_10835, DW099_12105, DW099_18770, DW099_16470, DW099_19065, DW099_15220, DW099_15215, DW099_15040, DW099_14840, DW099_14290, DW099_13810, DW099_00625, DW099_01040, DW099_02130, DW099_02210, DW099_02695, DW099_03450, DW099_05860, DW099_05865, DW099_08070, DW099_08125, DW099_08165, DW099_08170, DW099_08340, DW099_08790, DW099_09190, DW099_09305
Signal transduction histidine kinase-related protein, C-terminal, and Domain present in phytochromes and cGMP-specific phosphodiesterases.: DW099_10830, DW099_10835, DW099_12105, DW099_18770, DW099_16470, DW099_19065, DW099_15040, DW099_14840, DW099_14290, DW099_13810, DW099_00625, DW099_02130, DW099_02210, DW099_03450, DW099_05860, DW099_05865, DW099_08070, DW099_08125, DW099_08165, DW099_08170, DW099_08790, DW099_09190, DW099_09305
PAC motif, and Signal transduction histidine kinase-related protein, C-terminal: DW099_10830, DW099_10835, DW099_18770, DW099_16470, DW099_19065, DW099_15040, DW099_14840, DW099_14290, DW099_02130, DW099_02210, DW099_03450, DW099_05860, DW099_05865, DW099_08070, DW099_08165, DW099_08170, DW099_09190, DW099_09305
PAC motif, and Signal transduction histidine kinase-related protein, C-terminal: DW099_10830, DW099_19065, DW099_15040, DW099_14840, DW099_02210, DW099_03450, DW099_05860, DW099_05865, DW099_08070, DW099_08165, DW099_08170, DW099_09190, DW099_09305
PAS fold-3, and EAL domain: DW099_10830, DW099_02210, DW099_05865, DW099_08070, DW099_09305
SnoaL-like domain, and PAC motif: DW099_14840, DW099_03450, DW099_08165, DW099_08170, DW099_09190
Ribosomal small subunit biogenesis, and tRNA pseudouridine synthesis: truB, rbfA, infB, DW099_09085, rimP
Taxis: DW099_18810, DW099_18815, DW099_18820, DW099_18825, cheD, DW099_18840, DW099_18845
Two-component regulatory system, and Peptidyl-histidine phosphorylation: DW099_15605, DW099_15610, DW099_17520, DW099_17525, DW099_17755, DW099_17760, DW099_11535, DW099_11540, DW099_12175, vanR, DW099_14745, DW099_14740, DW099_13295, DW099_13290, vanR-2, DW099_05615, DW099_06200, DW099_06205
Two-component regulatory system, and Vancomycin resistance: DW099_15605, DW099_15610, DW099_17520, DW099_17525, DW099_17755, DW099_17760, DW099_12175, vanR, DW099_13295, DW099_13290, vanR-2, DW099_05615
OmpR/PhoB-type DNA-binding domain, and Vancomycin resistance: DW099_15605, DW099_15610, DW099_17755, DW099_17760, DW099_12175, vanR
Mixed, incl. Cache domain, and Bacterial extracellular solute-binding protein: DW099_16100, DW099_16105, DW099_16115, DW099_16120, DW099_13600, DW099_07180, DW099_08175
Mixed, incl. FtsX-like permease family, and MacB, ATP-binding domain: DW099_15310, DW099_15315, DW099_15320, DW099_15325, GCA_900086585_01774, GCA_900086585_01775, GCA_900086585_01776, GCA_900086585_01777, DW099_07855, DW099_07860, DW099_07865, DW099_07870, DW099_09195, DW099_09200, DW099_09205, DW099_09210, DW099_09215
Mixed, incl. MacB, ATP-binding domain, and ABC3 transporter permease protein domain: DW099_15310, DW099_15315, DW099_15320, DW099_15325, DW099_07855, DW099_07860, DW099_07865, DW099_07870
Mixed, incl. ABC transporter, lipoprotein release, LolD-like, and ABC3 transporter permease protein domain: DW099_09195, DW099_09200, DW099_09205, DW099_09210, DW099_09215
Mixed, incl. Nucleoside-triphosphate diphosphatase activity, and DNA methylation on cytosine: GCA_900086585_01580, DW099_15120, DW099_15110, DW099_15105, DW099_15100
Mixed, incl. ABC-2 family transporter protein, and GyrI-like small molecule binding domain: DW099_01470, DW099_01475, DW099_01480, DW099_01485, DW099_01490
Helix_turn_helix, mercury resistance: DW099_17895, DW099_11295, DW099_11300, DW099_11515, DW099_13080, DW099_00970, DW099_02110, DW099_04845, GCA_900086585_03340, sigA
Aminoacyl-tRNA synthetase: proS, asnS, lysS, tyrS, DW099_17020, metG, gltX, DW099_13860, DW099_13320, pheS, pheT, argS, hisS, aspS, leuS, ileS
Helix_turn_helix, mercury resistance: DW099_17895, DW099_11515, DW099_13080, GCA_900086585_03340, sigA
Mixed, incl. FtsX-like permease family, and MacB, ATP-binding domain: DW099_19110, DW099_17740, DW099_17745, DW099_17750, DW099_10445, DW099_11645, DW099_11650, DW099_11655, DW099_11660, DW099_11665, DW099_11725, DW099_11730, GCA_900086585_01533, DW099_15090, DW099_15085, DW099_15080, DW099_15075, DW099_15070, DW099_13595, DW099_13590, DW099_13585, DW099_13580, DW099_02985, DW099_03470, DW099_03475, DW099_03480, DW099_03485, DW099_03490, GCA_900086585_04118, GCA_900086585_04119, GCA_900086585_04120, DW099_09465
Mixed, incl. FtsX-like permease family, and ABC transporter, lipoprotein release, LolD-like: DW099_19110, DW099_17740, DW099_17745, DW099_17750, DW099_10445, DW099_11645, DW099_11650, DW099_11655, DW099_11660, DW099_11665, DW099_11725, DW099_11730, GCA_900086585_01533, DW099_02985, GCA_900086585_04118, GCA_900086585_04119, GCA_900086585_04120, DW099_09465
